Sulfur relay system - Pseudomonas piscis
KEGG pathway ppii04122
Organism: Pseudomonas piscis (Prokaryotes > Bacteria > other Gammaproteobacteria > Pseudomonas)
Genes are placed on KEGG's reference pathway by orthology. The organism may not use every step.
Class: Genetic Information Processing > Folding, sorting and degradation

Ubiquitin and ubiquitin-like proteins (Ubls) are signalling messengers that control many cellular functions, such as cell proliferation, apoptosis, and DNA repair. It is suggested that Ub-protein modification evolved from prokaryotic sulfurtransfer systems. Molybdenum cofactor (Moco) and thiamin are sulfur-containing cofactors whose biosynthesis includes a key sulfur transfer step that uses unique sulfur carrier proteins, MoaD and ThiS. Ubiquitin, MoaD, and ThiS are all structurally related proteins whose C-termini are activated through adenylation by homologous E1-like enzymes. s2T biosynthesis may share similar chemistry with Moco and thiamin synthesis. In Saccharomyces cerevisiae, Urm1 and Uba4 function as part of a ubl protein conjugation system, though they have sequence homology to bacterial sulfur-transfer enzymes and the ability to function in sulfur transfer.

## Interactions and regulation (reference wiring, genes placed by orthology)
* QL104_21550 [iscS]/QL104_25405 [iscS] activates rhdA/QL104_29650 [TST].
* QL104_21550 [iscS]/QL104_25405 [iscS] activates tusA/QL104_07390 [tusA].
* tusA/QL104_07390 [tusA] activates tusD.
* tusD activates tusC and QL104_20330 [tusE].
* QL104_20330 [tusE] activates mnmA by binding.
* QL104_05210 [moaD]/QL104_19630 [moaD] binds QL104_26295 [moeB].
* QL104_05210 [moaD]/QL104_19630 [moaD] activates moaE.
* QL104_21550 [iscS]/QL104_25405 [iscS] activates QL104_26295 [moeB].
* tusB activates tusC.
* QL104_21550 [iscS]/QL104_25405 [iscS] activates thiI.

## Genes
* QL104_21550: aminotransferase class V-fold PLP-dependent enzyme [K04487; EC 2.8.1.7]
* QL104_25405: IscS subfamily cysteine desulfurase [K04487; EC 2.8.1.7]
* QL104_29650: sulfurtransferase [K01011; EC 2.8.1.1, 2.8.1.2]
* rhdA (QL104_02760): thiosulfate sulfurtransferase [K01011; EC 2.8.1.1, 2.8.1.2]
* QL104_07390: sulfurtransferase TusA family protein [K04085; EC 2.8.1.-]
* tusA (QL104_10190): sulfurtransferase TusA [K04085; EC 2.8.1.-]
* tusB (QL104_20325): sulfurtransferase complex subunit TusB [K07237]
* tusC (QL104_20320): sulfurtransferase complex subunit TusC [K07236]
* tusD (QL104_20315): sulfurtransferase complex subunit TusD [K07235; EC 2.8.1.-]
* QL104_20330: TusE/DsrC/DsvC family sulfur relay protein [K11179; EC 2.8.1.-]
* mnmA (QL104_20425): tRNA 2-thiouridine(34) synthase MnmA [K00566; EC 2.8.1.13]
* moaE (QL104_05215): molybdopterin synthase catalytic subunit MoaE [K03635; EC 2.8.1.12]
* moaE (QL104_19625): molybdopterin synthase catalytic subunit MoaE [K03635; EC 2.8.1.12]
* QL104_09475: radical SAM protein [K03639; EC 4.1.99.22]
* moaA (QL104_14455): GTP 3',8-cyclase MoaA [K03639; EC 4.1.99.22]
* moaA (QL104_19645): GTP 3',8-cyclase MoaA [K03639; EC 4.1.99.22]
* QL104_05210: MoaD/ThiS family protein [K03636]
* QL104_19630: MoaD/ThiS family protein [K03636]
* QL104_26295: molybdopterin-synthase adenylyltransferase MoeB [K21029; EC 2.7.7.80]
* moaC (QL104_05205): cyclic pyranopterin monophosphate synthase MoaC [K03637; EC 4.6.1.17]
* moaC (QL104_19635): cyclic pyranopterin monophosphate synthase MoaC [K03637; EC 4.6.1.17]
* moaB (QL104_14380): molybdenum cofactor biosynthesis protein B [K03638; EC 2.7.7.75]
* moaB (QL104_19605): molybdenum cofactor biosynthesis protein B [K03638; EC 2.7.7.75]
* moaB (QL104_21855): molybdenum cofactor biosynthesis protein B [K03638; EC 2.7.7.75]
* thiI (QL104_01980): tRNA uracil 4-sulfurtransferase ThiI [K03151; EC 2.8.1.4]
* thiS (QL104_29590): sulfur carrier protein ThiS [K03154]
